AGORA2 Dorea longicatena ERR1022383, a genome-scale metabolic model of Dorea longicatena ERR1022383: subsystems with one or two reactions

Aminobenzoate degradation
1. 4-Nitrophenyl phosphate phosphohydrolase (4NTPPH2), EC 3.1.3.1, 3.1.3.2, 3.1.3.41
   4-nitrophenyl phosphate(2-) + Water -> proton + hydrogenphosphate + 4-Hydroxynitrobenzene, p-Nitrophenol  (cytosol)
   Genes: ERR1022383.contigs.RAST.CDS.13575 or ERR1022383.contigs.RAST.CDS.16093 or ERR1022383.contigs.RAST.CDS.15654
2. Acylamide aminohydrolase (BZAMAH), EC 3.5.1.4
   Benzamide + Water -> benzoate + Ammonium  (cytosol)
   Genes: ERR1022383.contigs.RAST.CDS.8829

Phosphonate and phosphinate metabolism
1. 2 aminoethylphosphonate pyruvate transaminase (AEPPT), EC 2.6.1.37
   (2-Aminoethyl)phosphonate + Pyruvate -> L-alanine + Phosphonoacetaldehyde  (cytosol)
   Genes: ERR1022383.contigs.RAST.CDS.15623

Benzoate degradation
1. 4-carboxymuconolactone decarboxylase (CMLDC), EC 4.1.1.44
   2-Carboxy-2,5-dihydro-5-oxofuran-2-acetate + proton -> 5-Oxo-4,5-dihydrofuran-2-acetate + Carbon dioxide  (cytosol)
   Genes: ERR1022383.contigs.RAST.CDS.9941 or ERR1022383.contigs.RAST.CDS.9414 or ERR1022383.contigs.RAST.CDS.1025 or ERR1022383.contigs.RAST.CDS.8647 or ERR1022383.contigs.RAST.CDS.5624

Methane metabolism
1. Coenzyme B:coenzyme M:methanophenazine oxidoreductase (COBCOMOX), EC 1.8.98.1
   CoM-S-S-CoB + Dihydromethanophenazine <-> Coenzyme B + Coenzyme M + Methanophenazine  (cytosol)
   Genes: ERR1022383.contigs.RAST.CDS.8322 or ERR1022383.contigs.RAST.CDS.8323 or ERR1022383.contigs.RAST.CDS.8324

Nucleotide sugar metabolism
1. Glucose-1-Phosphate Thymidylyltransferase (G1PTT), EC 2.7.7.24
   dTTP + D-Glucose 1-phosphate + proton -> dTDP-glucose(2-) + Diphosphate  (cytosol)
   Genes: ERR1022383.contigs.RAST.CDS.8764 or ERR1022383.contigs.RAST.CDS.7323 or ERR1022383.contigs.RAST.CDS.10261 or ERR1022383.contigs.RAST.CDS.13399 or ERR1022383.contigs.RAST.CDS.6846
2. DTDPglucose 4, 6-Dehydratase (TDPGDH), EC 4.2.1.46
   dTDP-glucose(2-) -> dTDP-4-dehydro-6-deoxy-alpha-D-glucose(2-) + Water  (cytosol)
   Genes: ERR1022383.contigs.RAST.CDS.5751 or ERR1022383.contigs.RAST.CDS.8763 or ERR1022383.contigs.RAST.CDS.7322 or ERR1022383.contigs.RAST.CDS.10262 or ERR1022383.contigs.RAST.CDS.5752 or ERR1022383.contigs.RAST.CDS.9485 or ERR1022383.contigs.RAST.CDS.7424 or ERR1022383.contigs.RAST.CDS.9065 or ERR1022383.contigs.RAST.CDS.8787 or ERR1022383.contigs.RAST.CDS.10239 or ERR1022383.contigs.RAST.CDS.6848 or ERR1022383.contigs.RAST.CDS.13398

tRNA Charging
1. glutamyl-tRNA reductase (GLUTRR), EC 1.2.1.70
   L-Glutamyl-tRNA(Glu) + proton + Nicotinamide adenine dinucleotide phosphate - reduced -> L-Glutamate 1-semialdehyde + Nicotinamide adenine dinucleotide phosphate + tRNA (Glu)  (cytosol)
   Genes: ERR1022383.contigs.RAST.CDS.8554 or ERR1022383.contigs.RAST.CDS.12350
2. Glutamyl-tRNA synthetase (GLUTRS), EC 6.1.1.17
   ATP + L-glutamate + tRNA (Glu) -> AMP + L-Glutamyl-tRNA(Glu) + Diphosphate  (cytosol)
   Genes: ERR1022383.contigs.RAST.CDS.2166 or ERR1022383.contigs.RAST.CDS.5308 or ERR1022383.contigs.RAST.CDS.1463 or ERR1022383.contigs.RAST.CDS.6125 or ERR1022383.contigs.RAST.CDS.6400

Tetrahydrobiopterin metabolism
1. GTP Cyclohydrolase I (GTPCI), EC 3.5.4.16
   GTP + Water -> 7,8-dihydroneopterin 3-triphosphate(4-) + Formate + proton  (cytosol)
   Genes: ERR1022383.contigs.RAST.CDS.3993 or ERR1022383.contigs.RAST.CDS.11472 or ERR1022383.contigs.RAST.CDS.2048 or ERR1022383.contigs.RAST.CDS.14057 or ERR1022383.contigs.RAST.CDS.13595

Miscellaneous
1. Carboxylic Acid Dissociation (H2CO3D), EC 4.2.1.1
   Carbon dioxide + Water <-> proton + Bicarbonate  (cytosol)
   Genes: ERR1022383.contigs.RAST.CDS.2806

Biosynthesis of siderophore group nonribosomal peptides
1. isochorismatase (ICHORT), EC 3.3.2.1
   Water + Isochorismate -> 2,3-Dihydro-2,3-dihydroxybenzoate + Pyruvate  (cytosol)
   Genes: ERR1022383.contigs.RAST.CDS.15042

Squalene and cholesterol synthesis
1. Isopentenyl-Diphosphate D-Isomerase (IPDDI), EC 5.3.3.2
   Isopentenyl diphosphate <-> Dimethylallyl diphosphate  (cytosol)
   Genes: ERR1022383.contigs.RAST.CDS.16491 or ERR1022383.contigs.RAST.CDS.13558 or ERR1022383.contigs.RAST.CDS.15154 or ERR1022383.contigs.RAST.CDS.14892 or ERR1022383.contigs.RAST.CDS.4607 or ERR1022383.contigs.RAST.CDS.8969

Aminophosphonate metabolism
1. phosphonoacetaldehyde hydrolase (PACTH), EC 3.11.1.1
   Water + Phosphonoacetaldehyde -> Acetaldehyde + hydrogenphosphate  (cytosol)
   Genes: ERR1022383.contigs.RAST.CDS.15624

Oxidative phosphorylation
1. Inorganic Diphosphatase (PPA), EC 3.6.1.1
   Water + Diphosphate -> proton + 2 hydrogenphosphate  (cytosol)
   Genes: ERR1022383.contigs.RAST.CDS.2652 or ERR1022383.contigs.RAST.CDS.7578 or ERR1022383.contigs.RAST.CDS.11994 or ERR1022383.contigs.RAST.CDS.2504

Others
1. NADPH protein-disulfide oxidoreductase (PRODTHLOX)
   Nicotinamide adenine dinucleotide phosphate + Protein dithiol <-> proton + Nicotinamide adenine dinucleotide phosphate - reduced + Protein disulfide  (cytosol)
   Genes: ERR1022383.contigs.RAST.CDS.2369 or ERR1022383.contigs.RAST.CDS.15590 or ERR1022383.contigs.RAST.CDS.7721
2. Peptide-methionine thioredoxin-disulfide S-oxidoreductase (TRDOXOX)
   Water + Peptide-L-methionine + Oxidized thioredoxin <-> Peptide-L-methionine (R)-S-oxide + Reduced thioredoxin  (cytosol)
   Genes: ERR1022383.contigs.RAST.CDS.13483

Lipoate metabolism
1. RE1944 (RE1944C), EC 2.3.1.65
   ATP + Lipoate <-> lipoyl-AMP(1-) + Diphosphate  (cytosol)
   Genes: ERR1022383.contigs.RAST.CDS.5257

Sulfur metabolism
1. Sulfate adenyltransferase (SADT2), EC 2.7.7.4
   ATP + GTP + Water + sulfate -> 5-adenylyl sulfate(2-) + GDP + hydrogenphosphate + Diphosphate  (cytosol)
   Genes: ERR1022383.contigs.RAST.CDS.8068 and ERR1022383.contigs.RAST.CDS.8069
2. Thioredoxin reductase (EC 1.8.1.9) (TRDRr)
   proton + Nicotinamide adenine dinucleotide phosphate - reduced + Oxidized thioredoxin <-> Nicotinamide adenine dinucleotide phosphate + Reduced thioredoxin  (cytosol)
   Genes: ERR1022383.contigs.RAST.CDS.9954 or ERR1022383.contigs.RAST.CDS.5039 or ERR1022383.contigs.RAST.CDS.9330 or ERR1022383.contigs.RAST.CDS.357 or ERR1022383.contigs.RAST.CDS.13326 or ERR1022383.contigs.RAST.CDS.9350 or ERR1022383.contigs.RAST.CDS.3301 or ERR1022383.contigs.RAST.CDS.10897

Selenoamino acid metabolism
1. Selenophosphate Synthase (SELNPS), EC 2.7.9.3
   ATP + Water + Selenide -> AMP + hydrogenphosphate + Selenophosphate  (cytosol)
   Genes: ERR1022383.contigs.RAST.CDS.431 or ERR1022383.contigs.RAST.CDS.11884 or ERR1022383.contigs.RAST.CDS.7837 or ERR1022383.contigs.RAST.CDS.4070

Naphthalene degradation
1. Acetyl-CoA:acetoacetyl-CoA transferase, alpha subunit (EC 2.8.3.8) (SNCOAT), EC 2.8.3.-
   Naphthyl-2-methyl-succinic acid + Succinyl-CoA <-> Naphthyl-2-methyl-succinyl-CoA + Succinate  (cytosol)
   Genes: (ERR1022383.contigs.RAST.CDS.15706 or ERR1022383.contigs.RAST.CDS.13273) and unknown gene

ROS detoxification
1. Superoxide Dismutase (SPODM), EC 1.15.1.1
   2 proton + 2 superoxide -> Hydrogen peroxide + O2  (cytosol)
   Genes: ERR1022383.contigs.RAST.CDS.2329 or ERR1022383.contigs.RAST.CDS.6745
2. hydrogen peroxide reductase (thioredoxin) (THIORDXi), EC 1.11.1.7
   Hydrogen peroxide + Reduced thioredoxin -> 2 Water + Oxidized thioredoxin  (cytosol)
   Genes: ERR1022383.contigs.RAST.CDS.5038 or ERR1022383.contigs.RAST.CDS.16589 or ERR1022383.contigs.RAST.CDS.8838 or ERR1022383.contigs.RAST.CDS.10962 or ERR1022383.contigs.RAST.CDS.4300 or ERR1022383.contigs.RAST.CDS.3302 or ERR1022383.contigs.RAST.CDS.6027 or ERR1022383.contigs.RAST.CDS.14467 or ERR1022383.contigs.RAST.CDS.11269 or ERR1022383.contigs.RAST.CDS.4998 or ERR1022383.contigs.RAST.CDS.9132 or ERR1022383.contigs.RAST.CDS.8144 or ERR1022383.contigs.RAST.CDS.187 or ERR1022383.contigs.RAST.CDS.14991 or ERR1022383.contigs.RAST.CDS.9329